# Cytoskeleton organisation > plastid movement

Organism: Medicago truncatula
Source: MapMan bin assignment (PLAZA 5.0)

Cytoskeleton organisation > plastid movement > motility factor (CHUP) (2):
- Medtr5g053270
- Medtr1g093850

Cytoskeleton organisation > plastid movement > accessory motility factor (KAC) (1):
- Medtr8g471180

Cytoskeleton organisation > plastid movement > actin filament-bundling factor (THRUMIN) (1):
- Medtr8g099665

Cytoskeleton organisation > plastid movement > actin stability factor (PMI1) (2):
- Medtr6g080430
- Medtr8g106680

Cytoskeleton organisation > plastid movement > actin stability co-factor (PMIR) (3):
Medtr1g015120, Medtr4g125670, Medtr2g040970

Cytoskeleton organisation > plastid movement > actin filament reorganisation factor (JAC1) (1):
Medtr3g111700

Cytoskeleton organisation > plastid movement > WEB1-PMI2 actin filament reorganisation complex (3):
- Medtr7g082660
- Medtr3g101660
- Medtr1g019490

Identifier: 20.5
Parent bin: Cytoskeleton organisation
Child terms with annotated genes: Cytoskeleton organisation > plastid movement > motility factor (CHUP) (2); Cytoskeleton organisation > plastid movement > accessory motility factor (KAC) (1); Cytoskeleton organisation > plastid movement > actin filament-bundling factor (THRUMIN) (1); Cytoskeleton organisation > plastid movement > actin stability factor (PMI1) (2); Cytoskeleton organisation > plastid movement > actin stability co-factor (PMIR) (3); Cytoskeleton organisation > plastid movement > actin filament reorganisation factor (JAC1) (1); Cytoskeleton organisation > plastid movement > WEB1-PMI2 actin filament reorganisation complex (3)
